One subsystem of 1973155.3 (emmamglass/bacterialvaginosis_interactions), a genome-scale metabolic model of Gardnerella sp. DNF01162: 4 reactions and 4 genes.
The model file names no subsystems; reactions are grouped by the subsystem or pathway that their identifiers have in BiGG, VMH, KEGG or MetaCyc, so a group may be only a fragment of its pathway.
Identifiers like gva:HMPREF0424_0607 are KEGG genes, often of other species, which seem to stand in for this genome's matching genes.

- NTP + Pyruvate ⇌ NDP + Phosphoenolpyruvate + H+ in the cytosol. NTP:pyruvate O2-phosphotransferase (EC 2.7.1.40), encoded by gva:HMPREF0424_0607.
- H2O + CO2 + Phosphoenolpyruvate ⇌ Oxaloacetate + Phosphate + H+ in the cytosol. Phosphoenolpyruvate Carboxylase (EC 4.1.1.31), encoded by gva:HMPREF0424_0018.
- CoA + Pyruvate ⇌ Acetyl-CoA + Formate in the cytosol. Pyruvate Formate Lyase (EC 2.3.1.54), encoded by gva:HMPREF0424_0886.
- (R)-S-Lactoylglutathione + H2O ⇌ GSH + D-Lactate + H+ in the cytosol. Glyoxalase Ii (EC 3.1.2.6), encoded by hde:HDEF_2129.

Subsystem: Pyruvate metabolism